Organism: Roseivivax marinus. Proteins placed by automatic annotation (unreviewed entries).

Sub-pathway: 4-methyl-5-(2-phosphoethyl)-thiazole from 5-(2-hydroxyethyl)-4-methylthiazole
Step 1 of 1: hydroxyethylthiazole kinase (EC 2.7.1.50). Genes: thiM (ATO8_19114, W4HEB4)
  5-(2-hydroxyethyl)-4-methylthiazole + ATP = 4-methyl-5-(2-phosphooxyethyl)-thiazole + ADP + H(+) [RHEA:24212]

Sub-pathway: thiamine phosphate from 4-amino-2-methyl-5-diphosphomethylpyrimidine and 4-methyl-5-(2-phosphoethyl)-thiazole
Step 1 of 1: thiamine phosphate synthase (EC 2.5.1.3). Genes: thiE (ATO8_19119, W4HGD5)
  2-[(2R,5Z)-2-carboxy-4-methylthiazol-5(2H)-ylidene]ethyl phosphate + 4-amino-2-methyl-5-(diphosphooxymethyl)pyrimidine + 2 H(+) = thiamine phosphate + CO2 + diphosphate [RHEA:47844]
  2-(2-carboxy-4-methylthiazol-5-yl)ethyl phosphate + 4-amino-2-methyl-5-(diphosphooxymethyl)pyrimidine + 2 H(+) = thiamine phosphate + CO2 + diphosphate [RHEA:47848]
  4-methyl-5-(2-phosphooxyethyl)-thiazole + 4-amino-2-methyl-5-(diphosphooxymethyl)pyrimidine + H(+) = thiamine phosphate + diphosphate [RHEA:22328]

Not placed at a step:
Other members. Genes: ATO8_19124 (W4HFY2)

Pathway: thiamine diphosphate biosynthesis (cofactor biosynthesis) in Roseivivax marinus.
